Organism: Lipotes vexillifer. Proteins placed by automatic annotation (unreviewed entries).

Member: glycine hydroxymethyltransferase (EC 2.1.2.1). Genes: SHMT1 (A0A340WIA0), SHMT2 (A0A340Y252)
  (6R)-5,10-methylene-5,6,7,8-tetrahydrofolate + glycine + H2O = (6S)-5,6,7,8-tetrahydrofolate + L-serine [RHEA:15481]
Member: methylenetetrahydrofolate reductase (NADPH) (EC 1.5.1.53); methylenetetrahydrofolate reductase [NAD(P)H] (EC 1.5.1.20). Genes: MTHFR (A0A340XPG6)
  (6S)-5-methyl-5,6,7,8-tetrahydrofolate + NADP(+) = (6R)-5,10-methylene-5,6,7,8-tetrahydrofolate + NADPH + H(+) [RHEA:19817]
Member: methenyltetrahydrofolate cyclohydrolase (EC 3.5.4.9); formate--tetrahydrofolate ligase (EC 6.3.4.3). Genes: MTHFD1 (A0A340XFB7)
  (6R)-5,10-methenyltetrahydrofolate + H2O = (6R)-10-formyltetrahydrofolate + H(+) [RHEA:23700]
  (6S)-5,6,7,8-tetrahydrofolate + formate + ATP = (6R)-10-formyltetrahydrofolate + ADP + phosphate [RHEA:20221]
Other members. Genes: MTHFD1L (A0A340XBM7)

Pathway: tetrahydrofolate interconversion (one-carbon metabolism) in Lipotes vexillifer.
